L-serine biosynthesis in Streptomyces coryli

Class: Amino-acid biosynthesis. Proteins placed by automatic annotation (unreviewed entries).

Sub-pathway: L-serine from 3-phospho-D-glycerate
Step 1 of 3: phosphoglycerate dehydrogenase (EC 1.1.1.95); 2-oxoglutarate reductase (EC 1.1.1.399). Genes: G5C51_33350 (A0A6G4U950)
  (2R)-3-phosphoglycerate + NAD(+) = 3-phosphooxypyruvate + NADH + H(+) [RHEA:12641]
  (R)-2-hydroxyglutarate + NAD(+) = 2-oxoglutarate + NADH + H(+) [RHEA:49612]
Step 2 of 3: phosphoserine transaminase (EC 2.6.1.52). Genes: serC (G5C51_28535, A0A6G4U800)
  O-phospho-L-serine + 2-oxoglutarate = 3-phosphooxypyruvate + L-glutamate [RHEA:14329]
  4-(phosphooxy)-L-threonine + 2-oxoglutarate = (R)-3-hydroxy-2-oxo-4-phosphooxybutanoate + L-glutamate [RHEA:16573]
Step 3 of 3: phosphoserine phosphatase (EC 3.1.3.3). Genes: serB (G5C51_09745, A0A6G4TW25)
  O-phospho-L-serine + H2O = L-serine + phosphate [RHEA:21208]
  O-phospho-D-serine + H2O = D-serine + phosphate [RHEA:24873]
